RNA biosynthesis > RNA polymerase II-dependent transcription > transcription co-activation > TFIId complex > component TAF4
Zea mays, MapMan bin assignment (MapMan store resource 537)

Identifier: 15.3.4.2.4
Parent bin: RNA biosynthesis > RNA polymerase II-dependent transcription > transcription co-activation > TFIId complex

Genes assigned to this bin (5):
- LOC103637434 (pre-mRNA splicing factor SR-like 1)
- LOC100384748 (uncharacterized LOC100384748)
- Zm00001d039731
- LOC100279202 (transcription initiation factor TFIID subunit 4b pseudogene)
- LOC100278950 (transcription initiation factor TFIID subunit 4b)
